# Clade-specific metabolism > Brassicaceae > glucosinolate biosynthesis > methylthioalkylmalate isomerase heterodimer

Organism: Oryza brachyantha
Source: MapMan bin assignment (PLAZA 5.0)

Clade-specific metabolism > Brassicaceae > glucosinolate biosynthesis > methylthioalkylmalate isomerase heterodimer > large subunit (1):
OB02G11900

Clade-specific metabolism > Brassicaceae > glucosinolate biosynthesis > methylthioalkylmalate isomerase heterodimer > small subunit (1):
- OB02G33680

Identifier: 30.1.1.3
Parent bin: Clade-specific metabolism > Brassicaceae > glucosinolate biosynthesis
Child terms with annotated genes: Clade-specific metabolism > Brassicaceae > glucosinolate biosynthesis > methylthioalkylmalate isomerase heterodimer > large subunit (1); Clade-specific metabolism > Brassicaceae > glucosinolate biosynthesis > methylthioalkylmalate isomerase heterodimer > small subunit (1)
